Organism: Psychrobacillus vulpis. Proteins placed by automatic annotation (unreviewed entries).

Sub-pathway: heme O from protoheme
Step 1 of 1: heme o synthase (EC 2.5.1.141). Genes: ctaB (FG384_17190, A0A544TK67)
  heme b + (2E,6E)-farnesyl diphosphate + H2O = Fe(II)-heme o + diphosphate [RHEA:28070]

Pathway: heme O biosynthesis (porphyrin-containing compound metabolism) in Psychrobacillus vulpis.
